A KEGG organism pathway
Organism: Tympanuchus pallidicinctus (lesser prairie-chicken) (Eukaryotes > Animals > Birds > Galliformes)
Projected from a reference pathway through KEGG orthologs, so not all of it need apply to this organism.

[Reaction sequence 1]
Step 1: Lactosylceramide => Lc3Cer. UDP-N-acetyl-D-glucosamine + Lactosylceramide <=> UDP + Lc3Cer (R05971, EC 2.4.1.206). Catalysed by beta-1,3-N-acetylglucosaminyltransferase 5: B3GNT5 (128081849).
Step 2: Lc3Cer => Lc4Cer. UDP-D-galactose + Lc3Cer <=> UDP + Lc4Cer (R06006, EC 2.4.1.86). Catalysed by beta-1,3-galactosyltransferase 5: B3GALT5 (128076565); beta-1,3-galactosyltransferase 1: B3GALT1 (128076803); beta-1,3-galactosyltransferase 2: B3GALT2 (128072843).

[Further reactions]
- Lc3Cer => Paragloboside. UDP-D-galactose + Lc3Cer <=> UDP + Paragloboside (R05977, EC 2.4.1.275, 2.4.1.-). Catalysed by beta-1,4-galactosyltransferase 1: B4GALT1 (128089755); beta-1,4-galactosyltransferase 2: B4GALT2 (128072396); beta-1,4-galactosyltransferase 3: B4GALT3 (128091615); beta-1,4-galactosyltransferase 4: B4GALT4 (128091583).
- Lc4Cer => 3'-isoLM1. CMP-N-acetylneuraminate + Lc4Cer <=> CMP + 3'-isoLM1 (R06153, EC 2.4.3.6). Catalysed by N-acetyllactosaminide alpha-2,3-sialyltransferase (sialyltransferase 6): ST3GAL3 (128072393); beta-galactoside alpha-2,3-sialyltransferase (sialyltransferase 4C): ST3GAL4 (128087516).
- 3'-isoLM1 => Fuc-3'-isoLM1. GDP-L-fucose + 3'-isoLM1 <=> GDP + Fuc-3'-isoLM1 (R06165, EC 2.4.1.65). Catalysed by galactoside 3(4)-fucosyltransferase 3: 128090365.
- Lc4Cer => Fuc-Lc4Cer. GDP-L-fucose + Lc4Cer <=> GDP + Fuc-Lc4Cer (R06155, EC 2.4.1.65). Catalysed by galactoside 3(4)-fucosyltransferase 3: 128090365.
- IV2Fuc-Lc4Cer => IV2Fuc,III4Fuc-Lc4Cer. GDP-L-fucose + IV2Fuc-Lc4Cer <=> GDP + IV2Fuc,III4Fuc-Lc4Cer (R06163, EC 2.4.1.65). Catalysed by galactoside 3(4)-fucosyltransferase 3: 128090365.
- Type IA glycolipid => ALeb glycolipid. GDP-L-fucose + Type IA glycolipid <=> GDP + ALeb glycolipid (R06162, EC 2.4.1.65). Catalysed by galactoside 3(4)-fucosyltransferase 3: 128090365.
- Type IB glycolipid => BLeb glycolipid. GDP-L-fucose + Type IB glycolipid <=> GDP + BLeb glycolipid (R06164, EC 2.4.1.65). Catalysed by galactoside 3(4)-fucosyltransferase 3: 128090365.
- Paragloboside => nLc5Cer. UDP-N-acetyl-D-glucosamine + Paragloboside <=> UDP + nLc5Cer (R05975, EC 2.4.1.149). Catalysed by N-acetyllactosaminide beta-1,3-N-acetylglucosaminyltransferase: B3GNT2 (128079807); beta-1,3-N-acetylglucosaminyltransferase 3: B3GNT3 (128088910); beta-1,3-N-acetylglucosaminyltransferase 4: B3GNT4 (128084753).
- nLc5Cer => nLc6Cer. UDP-D-galactose + nLc5Cer <=> UDP + nLc6Cer (R06033, EC 2.4.1.-). Catalysed by beta-1,4-galactosyltransferase 1: B4GALT1; beta-1,4-galactosyltransferase 3: B4GALT3; beta-1,4-galactosyltransferase 4: B4GALT4.
- nLc6Cer => nLc7Cer. UDP-N-acetyl-D-glucosamine + nLc6Cer <=> UDP + nLc7Cer (R05974, EC 2.4.1.149). Catalysed by N-acetyllactosaminide beta-1,3-N-acetylglucosaminyltransferase: B3GNT2; beta-1,3-N-acetylglucosaminyltransferase 3: B3GNT3.
- VI2Fuc-nLc6 => (Gal)3 (Glc)1 (GlcNAc)2 (LFuc)2 (Cer)1. GDP-L-fucose + VI2Fuc-nLc6 <=> GDP + G00081 (R06076, EC 2.4.1.152, 2.4.1.65). Catalysed by galactoside 3(4)-fucosyltransferase 3: 128090365; 4-galactosyl-N-acetylglucosaminide 3-alpha-L-fucosyltransferase: FUT9 (128083158); galactoside alpha-1,3-fucosyltransferase 4: FUT4 (128074954).
- (Gal)3 (Glc)1 (GlcNAc)2 (LFuc)2 (Cer)1 => Trifucosyl Lewis y. GDP-L-fucose + G00081 <=> GDP + Trifucosyl Lewis y (R06227, EC 2.4.1.152, 2.4.1.65, 2.4.1.-). Catalysed by galactoside 3(4)-fucosyltransferase 3: 128090365; 4-galactosyl-N-acetylglucosaminide 3-alpha-L-fucosyltransferase: FUT9; galactoside alpha-1,3-fucosyltransferase 4: FUT4.
- nLc6Cer => VI3NeuAc-nLc6Cer. CMP-N-acetylneuraminate + nLc6Cer <=> CMP + VI3NeuAc-nLc6Cer (R06037, EC 2.4.3.6). Catalysed by N-acetyllactosaminide alpha-2,3-sialyltransferase (sialyltransferase 10): ST3GAL6 (128071976).
- nLc6Cer => V3Fuc-nLc6Cer. GDP-L-fucose + nLc6Cer <=> GDP + V3Fuc-nLc6Cer (R06038, EC 2.4.1.152, 2.4.1.65, 2.4.1.-). Catalysed by galactoside 3(4)-fucosyltransferase 3: 128090365; 4-galactosyl-N-acetylglucosaminide 3-alpha-L-fucosyltransferase: FUT9; galactoside alpha-1,3-fucosyltransferase 4: FUT4.
- V3Fuc-nLc6Cer => V3Fuc,III3Fuc-nLc6Cer. GDP-L-fucose + V3Fuc-nLc6Cer <=> GDP + V3Fuc,III3Fuc-nLc6Cer (R06221, EC 2.4.1.152, 2.4.1.65, 2.4.1.-). Catalysed by galactoside 3(4)-fucosyltransferase 3: 128090365; 4-galactosyl-N-acetylglucosaminide 3-alpha-L-fucosyltransferase: FUT9; galactoside alpha-1,3-fucosyltransferase 4: FUT4.
- nLc6Cer => (Gal)3 (Glc)1 (GlcNAc)3 (Cer)1. UDP-N-acetyl-D-glucosamine + nLc6Cer <=> UDP + G00077 (R06189, EC 2.4.1.150). Catalysed by N-acetyllactosaminide beta-1,6-N-acetylglucosaminyltransferase: GCNT2 (128087839).
- nLc6Cer => III3Fuc-nLc6Cer. GDP-L-fucose + nLc6Cer <=> GDP + III3Fuc-nLc6Cer (R06230, EC 2.4.1.152, 2.4.1.65, 2.4.1.-). Catalysed by galactoside 3(4)-fucosyltransferase 3: 128090365; 4-galactosyl-N-acetylglucosaminide 3-alpha-L-fucosyltransferase: FUT9; galactoside alpha-1,3-fucosyltransferase 4: FUT4.
- Type II B antigen => III3,IV2Fuca,IV3Gala-nLc4-Cer. Type II B antigen + GDP-L-fucose <=> III3,IV2Fuca,IV3Gala-nLc4-Cer + GDP (R13174, EC 2.4.1.65). Catalysed by galactoside 3(4)-fucosyltransferase 3: 128090365.
- IV2Fuc-nLc4Cer => III3,IV2Fuc-nLc4Cer. GDP-L-fucose + IV2Fuc-nLc4Cer <=> GDP + III3,IV2Fuc-nLc4Cer (R06095, EC 2.4.1.152, 2.4.1.65, 2.4.1.-). Catalysed by galactoside 3(4)-fucosyltransferase 3: 128090365; 4-galactosyl-N-acetylglucosaminide 3-alpha-L-fucosyltransferase: FUT9; galactoside alpha-1,3-fucosyltransferase 4: FUT4.
- Type II A antigen => III3,IV2Fuca,IV3GalNAca-nLc4-Cer. Type II A antigen + GDP-L-fucose <=> III3,IV2Fuca,IV3GalNAca-nLc4-Cer + GDP (R13173, EC 2.4.1.65). Catalysed by galactoside 3(4)-fucosyltransferase 3: 128090365.
- Paragloboside => III3Fuc-nLc4Cer. GDP-L-fucose + Paragloboside <=> GDP + III3Fuc-nLc4Cer (R06025, EC 2.4.1.152, 2.4.1.65, 2.4.1.-). Catalysed by galactoside 3(4)-fucosyltransferase 3: 128090365; 4-galactosyl-N-acetylglucosaminide 3-alpha-L-fucosyltransferase: FUT9; galactoside alpha-1,3-fucosyltransferase 4: FUT4.
- Paragloboside => Sialyl-3-paragloboside. CMP-N-acetylneuraminate + Paragloboside <=> CMP + Sialyl-3-paragloboside (R06026, EC 2.4.3.6). Catalysed by N-acetyllactosaminide alpha-2,3-sialyltransferase (sialyltransferase 10): ST3GAL6.
- Sialyl-3-paragloboside => 3',8'-LD1. CMP-N-acetylneuraminate + Sialyl-3-paragloboside <=> CMP + 3',8'-LD1 (R06032, EC 2.4.3.8). Catalysed by alpha-N-acetylneuraminate alpha-2,8-sialyltransferase (sialyltransferase 8A): ST8SIA1 (128084524).
- Sialyl-3-paragloboside => IV3NeuAc,III3Fuc-nLc4Cer. GDP-L-fucose + Sialyl-3-paragloboside <=> GDP + IV3NeuAc,III3Fuc-nLc4Cer (R06075, EC 2.4.1.65, 2.4.1.-). Catalysed by galactoside 3(4)-fucosyltransferase 3: 128090365; galactoside alpha-1,3-fucosyltransferase 4: FUT4; galactoside alpha-1,3-fucosyltransferase 7: FUT7 (128079788).
- Paragloboside => IV4Gala-nLc4-Cer. UDP-D-galactose + Paragloboside <=> UDP + IV4Gala-nLc4-Cer (R11375, EC 2.4.1.228). Catalysed by lactosylceramide 4-alpha-galactosyltransferase: A4GALT (128084518).
- Paragloboside => PX2. UDP-N-acetyl-D-galactosamine + Paragloboside <=> UDP + PX2 (R11378, EC 2.4.1.79). Catalysed by galactosylgalactosylglucosylceramide beta-D-acetylgalactosaminyltransferase: B3GALNT1 (128082487).
- nLc8Cer => (Gal)4 (Glc)1 (GlcNAc)3 (LFuc)1 (Cer)1. GDP-L-fucose + nLc8Cer <=> GDP + G00084 (R06039, EC 2.4.1.152, 2.4.1.65, 2.4.1.-). Catalysed by galactoside 3(4)-fucosyltransferase 3: 128090365; 4-galactosyl-N-acetylglucosaminide 3-alpha-L-fucosyltransferase: FUT9; galactoside alpha-1,3-fucosyltransferase 4: FUT4.
- (Gal)4 (Glc)1 (GlcNAc)3 (LFuc)1 (Cer)1 => (Gal)4 (Glc)1 (GlcNAc)3 (LFuc)2 (Cer)1. GDP-L-fucose + G00084 <=> GDP + G00085 (R06222, EC 2.4.1.152, 2.4.1.65, 2.4.1.-). Catalysed by galactoside 3(4)-fucosyltransferase 3: 128090365; 4-galactosyl-N-acetylglucosaminide 3-alpha-L-fucosyltransferase: FUT9; galactoside alpha-1,3-fucosyltransferase 4: FUT4.
- (Gal)4 (Glc)1 (GlcNAc)3 (LFuc)2 (Cer)1 => (Gal)4 (Glc)1 (GlcNAc)3 (LFuc)3 (Cer)1. GDP-L-fucose + G00085 <=> GDP + G00086 (R06224, EC 2.4.1.152, 2.4.1.65, 2.4.1.-). Catalysed by galactoside 3(4)-fucosyltransferase 3: 128090365; 4-galactosyl-N-acetylglucosaminide 3-alpha-L-fucosyltransferase: FUT9; galactoside alpha-1,3-fucosyltransferase 4: FUT4.

The pathway described above: Glycosphingolipid biosynthesis - lacto and neolacto series - Tympanuchus pallidicinctus (lesser prairie-chicken)
KEGG pathway tpai00601
Class: Metabolism > Glycan biosynthesis and metabolism

[Modules complete in this genome]
- Glycosphingolipid biosynthesis, lacto-series, LacCer => Lc4Cer (M00070)
- Glycosphingolipid biosynthesis, neolacto-series, LacCer => nLc4Cer (M00071)
